Organism: Martinezella hainanensis. Proteins placed by automatic annotation (unreviewed entries).

Sub-pathway: dTMP from thymine
Step 1 of 2: thymidine phosphorylase (EC 2.4.2.4); pyrimidine-nucleoside phosphorylase (EC 2.4.2.2). Genes: deoA (GA0061100_11435, A0A1C3WAN0)
  thymidine + phosphate = 2-deoxy-alpha-D-ribose 1-phosphate + thymine [RHEA:16037]

Pathway: dTMP biosynthesis via salvage pathway (pyrimidine metabolism) in Martinezella hainanensis.
